Organism: Actinidia chinensis var. chinensis. Proteins placed by automatic annotation (unreviewed entries).

Sub-pathway: D-glucuronate from myo-inositol
Step 1 of 1: inositol oxygenase (EC 1.13.99.1). Genes: CEY00_Acc29111 (A0A2R6PIR3), CEY00_Acc26946 (A0A2R6PV53), CEY00_Acc17725 (A0A2R6QFH4), CEY00_Acc13028 (A0A2R6QUV2), CEY00_Acc12738 (A0A2R6R085), CEY00_Acc09850 (A0A2R6R479)
  myo-inositol + O2 = D-glucuronate + H2O + H(+) [RHEA:23696]

Pathway: myo-inositol degradation into D-glucuronate (polyol metabolism) in Actinidia chinensis var. chinensis.
